GAPFILLING (hanpo-GEM): 2-Oxocarboxylic acid metabolism
Organism: Ogataea polymorpha
56 reactions and 33 genes.

reaction | equation | compartment | EC | gene rule | PMID
2-methylcitrate synthase | H2O + oxaloacetate + propionyl-CoA -> 2-methylcitrate + CoA + H+ | mitochondrion | 2.3.3.1 | Hanpo2_16058 | -
2-oxo-4-methyl-3-carboxypentanoate decarboxylation | (2S)-2-isopropyl-3-oxosuccinate + H+ -> 4-methyl-2-oxopentanoate + CO2 | mitochondrion | 2.6.1.42 | Hanpo2_15169 | -
leucine transaminase | 2-oxoglutarate + L-leucine <-> 4-methyl-2-oxopentanoate + L-glutamate | mitochondrion | 2.6.1.42 | Hanpo2_15169 | -
acteylornithine transaminase | 2-acetamido-5-oxopentanoate + L-glutamate -> 2-oxoglutarate + N(2)-acetyl-L-ornithine | mitochondrion | 2.6.1.11 | Hanpo2_97907 | -
isoleucine transaminase | 2-oxoglutarate + L-isoleucine <-> (S)-3-methyl-2-oxopentanoate + L-glutamate | mitochondrion | 2.6.1.42 | Hanpo2_15169 | -
aspartate transaminase | L-glutamate + oxaloacetate -> 2-oxoglutarate + L-aspartate | mitochondrion | 2.6.1.1 | Hanpo2_15884 or Hanpo2_96725 | -
L-alanine transaminase | 2-oxoglutarate + L-alanine <-> L-glutamate + pyruvate | mitochondrion | 2.6.1.2 | Hanpo2_13274 | -
N-acteylglutamate synthase | acetyl-CoA + L-glutamate <-> CoA + H+ + N-acetyl-L-glutamate | mitochondrion | 2.3.1.1, 2.3.1.35 | Hanpo2_93702 | -
acetylglutamate kinase | ATP + N-acetyl-L-glutamate -> ADP + N-acetyl-L-gamma-glutamyl phosphate | mitochondrion | 1.2.1.38, 2.7.2.8 | Hanpo2_16445 | -
N-acetyl-g-glutamyl-phosphate reductase | H+ + N-acetyl-L-gamma-glutamyl phosphate + NADPH -> 2-acetamido-5-oxopentanoate + NADP(+) + phosphate | mitochondrion | 1.2.1.38, 2.7.2.8 | Hanpo2_16445 | -
isocitrate dehydrogenase | isocitrate + NADP(+) -> 2-oxoglutarate + CO2 + NADPH | mitochondrion | 1.1.1.42 | Hanpo2_16487 or Hanpo2_75230 | -
L-erythro-4-hydroxyglutamate:2-oxoglutarate aminotransferase | 2-oxoglutarate + erythro-4-hydroxy-L-glutamic acid -> 4-hydroxy-2-oxoglutarate + L-glutamate | mitochondrion | 2.6.1.1 | Hanpo2_15884 or Hanpo2_96725 | -
ornithine transacetylase | L-glutamate + N(2)-acetyl-L-ornithine -> N-acetyl-L-glutamate + ornithine | mitochondrion | 2.3.1.1, 2.3.1.35 | Hanpo2_93702 | -
valine transaminase, mitochondiral | 2-oxoglutarate + L-valine <-> 3-methyl-2-oxobutanoate + L-glutamate | mitochondrion | 2.6.1.42 | Hanpo2_15169 | -
2-isopropylmalate synthase | 3-methyl-2-oxobutanoate + acetyl-CoA + H2O -> 2-isopropylmalate + CoA + H+ | mitochondrion | 2.3.3.13 | Hanpo2_17174 or Hanpo2_95776 | -
N-acteylglutamate synthase | acetyl-CoA + L-glutamate -> CoA + H+ + N-acetyl-L-glutamate | mitochondrion | 2.3.1.1, 2.3.1.35 | Hanpo2_93702 | -
homocitrate synthase | 2-oxoglutarate + acetyl-CoA + H2O -> CoA + H+ + homocitrate | mitochondrion | 2.3.3.14 | Hanpo2_17183 or Hanpo2_84565 | -
2-methylcitrate dehydratase | homocitrate <-> but-1-ene-1,2,4-tricarboxylic acid + H2O | mitochondrion | 4.2.1.36 | Hanpo2_91171 | -
homoacontinate hydratase | but-1-ene-1,2,4-tricarboxylic acid + H2O <-> homoisocitrate | mitochondrion | 4.2.1.36 | Hanpo2_17490 or Hanpo2_86856 or Hanpo2_91171 | -
homoisocitrate dehydrogenase | homoisocitrate + NAD -> 2-oxoadipic acid + CO2 + H+ + NADH | mitochondrion | 1.1.1.87 | Hanpo2_16487 or Hanpo2_17429 or Hanpo2_48849 or Hanpo2_75230 or Hanpo2_92893 or Hanpo2_95351 | -
2-aceto-2-hydroxybutanoate synthase | 2-oxobutanoate + H+ + pyruvate -> (S)-2-acetyl-2-hydroxybutanoate + CO2 | mitochondrion | 2.2.1.6 | (Hanpo2_15610 and Hanpo2_15448) or Hanpo2_15448 | -
ketol-acid reductoisomerase (2-aceto-2-hydroxybutanoate) | (S)-2-acetyl-2-hydroxybutanoate + H+ + NADPH -> (2R,3R)-2,3-dihydroxy-3-methylpentanoate + NADP(+) | mitochondrion | 1.1.1.86 | Hanpo2_44799 | -
dihydroxy-acid dehydratase (2,3-dihydroxy-3-methylpentanoate) | (2R,3R)-2,3-dihydroxy-3-methylpentanoate -> (S)-3-methyl-2-oxopentanoate + H2O | mitochondrion | 4.2.1.9 | Hanpo2_103051 | -
acetolactate synthase | H+ + 2 pyruvate -> 2-acetyllactic acid + CO2 | mitochondrion | 2.2.1.6 | (Hanpo2_15610 and Hanpo2_15448) or Hanpo2_15448 | -
acetohydroxy acid isomeroreductase | 2-acetyllactic acid + H+ + NADPH -> (R)-2,3-dihydroxy-3-methylbutanoate + NADP(+) | mitochondrion | 1.1.1.86 | Hanpo2_44799 | -
dihydroxy-acid dehydratase (2,3-dihydroxy-3-methylbutanoate) | (R)-2,3-dihydroxy-3-methylbutanoate -> 3-methyl-2-oxobutanoate + H2O | mitochondrion | 4.2.1.9 | Hanpo2_103051 | -
3-isopropylmalate dehydratase | (2R,3S)-3-isopropylmalate <-> 2-isopropylmaleic acid + H2O | cytoplasm | 4.2.1.33 | Hanpo2_81353 | -
2-isopropylmalate hydratase | 2-isopropylmaleic acid + H2O <-> 2-isopropylmalate | cytoplasm | 4.2.1.33 | Hanpo2_81353 | -
3-isopropylmalate dehydrogenase | (2R,3S)-3-isopropylmalate + NAD -> (2S)-2-isopropyl-3-oxosuccinate + H+ + NADH | cytoplasm | 1.1.1.85 | Hanpo2_17429 | -
2-oxo-4-methyl-3-carboxypentanoate decarboxylation | (2S)-2-isopropyl-3-oxosuccinate + H+ -> 4-methyl-2-oxopentanoate + CO2 | cytoplasm | 2.6.1.42 | Hanpo2_15169 | -
leucine transaminase | 2-oxoglutarate + L-leucine <-> 4-methyl-2-oxopentanoate + L-glutamate | cytoplasm | 2.6.1.42 | Hanpo2_15169 | -
2-aminoadipate transaminase | 2-oxoadipic acid + L-glutamate <-> 2-oxoglutarate + L-2-aminoadipate | cytoplasm | 2.6.1.39, 2.6.1.57, 2.6.1.7 | Hanpo2_100208 or Hanpo2_15646 or Hanpo2_17449 or Hanpo2_81781 or Hanpo2_98096 | -
aspartate transaminase | 2-oxoglutarate + L-aspartate <-> L-glutamate + oxaloacetate | cytoplasm | 2.6.1.1 | Hanpo2_15884 or Hanpo2_96725 | -
isoleucine transaminase | 2-oxoglutarate + L-isoleucine <-> (S)-3-methyl-2-oxopentanoate + L-glutamate | cytoplasm | 2.6.1.42 | Hanpo2_15169 | -
phenylalanine transaminase | 2-oxoglutarate + L-phenylalanine <-> keto-phenylpyruvate + L-glutamate | cytoplasm | 2.6.1.39, 2.6.1.57 | Hanpo2_17449 or Hanpo2_98096 | -
tyrosine transaminase | 3-(4-hydroxyphenyl)pyruvate + L-glutamate <-> 2-oxoglutarate + L-tyrosine | cytoplasm | 2.6.1.39, 2.6.1.57 | Hanpo2_17449 or Hanpo2_98096 | -
isocitrate dehydrogenase (NADP) | isocitrate + NADP(+) <-> 2-oxoglutarate + CO2 + NADPH | cytoplasm | 1.1.1.42 | Hanpo2_16487 or Hanpo2_75230 | -
L-erythro-4-hydroxyglutamate:2-oxoglutarate aminotransferase | 2-oxoglutarate + erythro-4-hydroxy-L-glutamic acid -> 4-hydroxy-2-oxoglutarate + L-glutamate | cytoplasm | 2.6.1.1 | Hanpo2_15884 or Hanpo2_96725 | -
valine transaminase | 2-oxoglutarate + L-valine <-> 3-methyl-2-oxobutanoate + L-glutamate | cytoplasm | 2.6.1.42 | Hanpo2_15169 | -
2-isopropylmalate synthase | 3-methyl-2-oxobutanoate + acetyl-CoA + H2O -> 2-isopropylmalate + CoA + H+ | cytoplasm | 2.3.3.13 | Hanpo2_17174 or Hanpo2_95776 | -
tryptophan transaminase | 2-oxoglutarate + L-tryptophan -> indole-3-pyruvate + L-glutamate | cytoplasm | 2.6.1.39, 2.6.1.57 | Hanpo2_17449 or Hanpo2_98096 | -
aspartate kinase | ATP + L-aspartate -> 4-phospho-L-aspartate + ADP | cytoplasm | 2.7.2.4 | Hanpo2_76258 | -
aspartate-semialdehyde dehydrogenase | 4-phospho-L-aspartate + H+ + NADPH -> L-aspartate 4-semialdehyde + NADP(+) + phosphate | cytoplasm | 1.2.1.11 | Hanpo2_17263 | -
isocitrate dehydrogenase (NADP) | isocitrate + NADP(+) -> 2-oxoglutarate + CO2 + NADPH | cytoplasm | 1.1.1.42 | Hanpo2_16487 or Hanpo2_75230 | -
citrate synthase | acetyl-CoA + H2O + oxaloacetate -> citrate + CoA + H+ | mitochondrion | 2.3.3.1 | Hanpo2_16058 | -
citrate to cis-aconitate(3-) | citrate <-> cis-aconitate + H2O | mitochondrion | 4.2.1.3 | Hanpo2_17490 or Hanpo2_86856 | -
cis-aconitate(3-) to isocitrate | cis-aconitate + H2O <-> isocitrate | mitochondrion | 4.2.1.3 | Hanpo2_17490 or Hanpo2_86856 | -
isocitrate dehydrogenase (NAD+) | isocitrate + NAD -> 2-oxoglutarate + CO2 + NADH | mitochondrion | 1.1.1.41 | (Hanpo2_92893 and Hanpo2_48849) or Hanpo2_48849 or Hanpo2_92893 or Hanpo2_95351 | -
citrate to cis-aconitate(3-), cytoplasmic | citrate <-> cis-aconitate + H2O | cytoplasm | 4.2.1.3 | Hanpo2_17490 or Hanpo2_86856 | -
cis-aconitate(3-) to isocitrate | cis-aconitate + H2O <-> isocitrate | cytoplasm | 4.2.1.3 | Hanpo2_17490 or Hanpo2_86856 | -
homocitrate synthase | 2-oxoglutarate + acetyl-CoA + H2O -> CoA + H+ + homocitrate | nucleus | 2.3.3.14 | Hanpo2_17183 or Hanpo2_84565 | -
isocitrate dehydrogenase (NADP+), peroxisomal | isocitrate + NADP(+) -> 2-oxoglutarate + CO2 + NADPH | peroxisome | 1.1.1.42 | Hanpo2_16487 or Hanpo2_75230 | -
aspartate transaminase | 2-oxoglutarate + L-aspartate <-> L-glutamate + oxaloacetate | peroxisome | 2.6.1.1 | Hanpo2_15884 or Hanpo2_96725 | -
tyrosine transaminase | 3-(4-hydroxyphenyl)pyruvate + L-glutamate -> 2-oxoglutarate + L-tyrosine | peroxisome | 2.6.1.1 | Hanpo2_15884 or Hanpo2_96725 | -
L-erythro-4-hydroxyglutamate:2-oxoglutarate aminotransferase | 2-oxoglutarate + erythro-4-hydroxy-L-glutamic acid -> 4-hydroxy-2-oxoglutarate + L-glutamate | peroxisome | 2.6.1.1 | Hanpo2_15884 or Hanpo2_96725 | -
citrate synthase, peroxisomal | acetyl-CoA + H2O + oxaloacetate -> citrate + CoA + H+ | peroxisome | 2.3.3.16 | Hanpo2_16058 | -